XMP biosynthesis via de novo pathway in Aphis glycines

Class: Purine metabolism. Proteins placed by automatic annotation (unreviewed entries).

Sub-pathway: XMP from IMP
Step 1 of 1: IMP dehydrogenase (EC 1.1.1.205). Genes: AGLY_014495 (A0A6G0T589)
  IMP + NAD(+) + H2O = XMP + NADH + H(+) [RHEA:11708]
